Organism: Beta vulgaris subsp. vulgaris
Source: MapMan bin assignment (MapMan store resource 534)

Genes assigned to this bin (1):
- bv8_192070_oafi

MapMan bin: Vesicle trafficking > exocytic trafficking > cross-kingdom extracellular vesicle trafficking > regulatory protein (TET8/9)
Identifier: 22.4.4.1
Parent bin: Vesicle trafficking > exocytic trafficking > cross-kingdom extracellular vesicle trafficking
